Organism: Equus caballus

Receptors in cell-cell communication lists:
- LOC100054321: listed by ConnectomeDB2025; inferred from the human pair; PMID 19564354

Ligand: BST2